WNT7A: predicted functional interactions
Reactome functional interaction network. Organism: Homo sapiens.

- WNT7A has a predicted functional interaction (classifier score) with WIF1 (0.89).